Cell wall organisation > lignin > monolignol biosynthesis > cinnamyl-alcohol dehydrogenase
Cardamine hirsuta, MapMan bin assignment (PLAZA 5.0)

Identifier: 21.6.1.8
Parent bin: Cell wall organisation > lignin > monolignol biosynthesis

Genes assigned to this bin (2):
- CARHR242560
- CARHR094880
